A KEGG organism pathway
Organism: Micromonospora chalcea (Prokaryotes > Bacteria > Actinomycetota > Micromonospora)
Derived from the reference map by orthology, which does not show that the pathway is active here.

Interactions and regulation (reference wiring, genes placed by orthology):
  Key: -> activation, -| inhibition, => induced expression, =| repressed expression, --- binding, -+- dissociation, ..> indirect effect, -/- lost interaction, ... state change.
  PVK74_15900 [MMAB] -> Cob(II)alamin (binding/association)
  Cobamide coenzyme --- meaB

Genes:
  PVK74_15900: cob(I)yrinic acid a,c-diamide adenosyltransferase [K00798; EC 2.5.1.17]
  meaB (PVK74_15760): methylmalonyl Co-A mutase-associated GTPase MeaB [K07588; EC 3.6.5.-]
  metH (PVK74_04865): methionine synthase [K00548; EC 2.1.1.13]

This pathway is Cobalamin transport and metabolism - Micromonospora chalcea.
KEGG pathway mchl04980
Class: Organismal Systems > Digestive system
